# Lipid metabolism > fatty acid biosynthesis > mitochondrial fatty acid synthase (mtFAS) system > malonyl-CoA synthetase (mtMCS)

Organism: Tripterygium wilfordii
Source: MapMan bin assignment (PLAZA 5.0)

Genes assigned to this bin (2):
- TWI12G1479
- TWI75G0003

Identifier: 5.1.5.3
Parent bin: Lipid metabolism > fatty acid biosynthesis > mitochondrial fatty acid synthase (mtFAS) system
